EMBL GEMs Desulfofustis glycolicus DSM 9705: Pyruvate metabolism
Organism: Desulfofustis glycolicus DSM 9705
12 reactions and 16 genes.
The model file names no subsystems; reactions are grouped by the subsystem or pathway that their identifiers have in BiGG, VMH, KEGG or MetaCyc, so a group may be only a fragment of its pathway.

1. Acetate kinase, EC 2.7.2.15
   Acetate + ATP <-> Acetyl phosphate + ADP  (cytosol)
   Genes: WP_073377760.1

2. Phosphotransacetylase, EC 2.3.1.8
   Acetyl-CoA + Phosphate <-> Acetyl phosphate + CoA  (cytosol)
   Genes: WP_073377758.1

3. Acetyl-CoA synthetase, EC 6.2.1.1
   Acetate + ATP + CoA -> Acetyl-CoA + AMP + Diphosphate  (cytosol)
   Genes: WP_073374656.1 or WP_073375687.1 or WP_073375694.1

4. Succinyl-CoA:acetate CoA transferase, EC 2.8.3.18
   Acetate + Succinyl-CoA <-> Acetyl-CoA + Succinate  (cytosol)
   Genes: WP_073378692.1

5. Lactate racemase, EC 5.1.2.1
   L-Lactate <-> D-Lactate  (cytosol)
   Genes: WP_084540585.1

6. D-Lactaldehyde NAD+ oxidoreductase (glutathione-formylating)
   Reduced glutathione + D-Lactaldehyde + NAD+ <-> H+ + (R)-S-Lactoylglutathione + NADH  (cytosol)

7. Sodium transport out via ABC system, EC 3.6.3.15, 3.6.3.7
   ATP [cytosol] + H2O [cytosol] + Sodium [cytosol] -> ADP [cytosol] + H+ [cytosol] + Phosphate [cytosol] + Sodium [extracellular space]
   Genes: WP_073376740.1 and WP_084540728.1

8. Oxaloacetate decarboxylase, EC 4.1.1.3
   H+ + Oxaloacetate -> CO2 + Pyruvate  (cytosol)
   Genes: WP_073375283.1

9. Pyruvate formate lyase, EC 2.3.1.54
   CoA + Pyruvate -> Acetyl-CoA + Formate  (cytosol)
   Genes: WP_073373909.1 and WP_073374999.1

10. Pyruvate synthase
   CoA + 2 Flavodoxin semi oxidized + Pyruvate -> Acetyl-CoA + CO2 + 2 Flavodoxin reduced + H+  (cytosol)
   Genes: WP_073374609.1

11. Alcohol dehydrogenase  reverse rxn  acetaldehyde   ethanol, EC 1.1.1.71
   Acetaldehyde + H+ + NADH -> Ethanol + NAD+  (cytosol)
   Genes: WP_073375567.1

12. Alcohol dehydrogenase (ethanol), EC 1.1.1.71
   Ethanol + NAD+ <-> Acetaldehyde + H+ + NADH  (cytosol)
   Genes: WP_073374868.1 or WP_073375567.1 or WP_073377002.1